Pathway: Cobalamin transport and metabolism - Corynebacterium kutscheri
KEGG pathway cku04980
Organism: Corynebacterium kutscheri (Prokaryotes > Bacteria > Actinomycetota > Corynebacterium)
The steps and any description are KEGG's general ones. This genome's genes are matched to them by orthology.
Class: Organismal Systems > Digestive system

## Interactions and regulation (reference wiring, genes placed by orthology)
  UL82_02950 [MMAB] activates Cob(II)alamin by binding.
  Cobamide coenzyme activates mutB/mutA.
  Cobamide coenzyme binds UL82_05310 [MMAA].
  UL82_05310 [MMAA] binds mutB/mutA.

## Genes
  UL82_02950: ATP:cob(I)alamin adenosyltransferase [K00798; EC 2.5.1.17]
  UL82_05310: LAO/AO transport system ATPase [K07588; EC 3.6.5.-]
  mutB (UL82_05315): methylmalonyl-CoA mutase [K01847; EC 5.4.99.2]
  mutA (UL82_05320): methylmalonyl-CoA mutase, N-terminal domain/subunit [K01847; EC 5.4.99.2]
  metH (UL82_05250): methionine synthase (B12-dependent) [K00548; EC 2.1.1.13]
